Urate degradation in Oryza meridionalis

Class: Purine metabolism. Proteins placed by automatic annotation (unreviewed entries).

Sub-pathway: (S)-allantoin from urate
Step 1 of 3: factor independent urate hydroxylase (EC 1.7.3.3). Genes: OMERI01G35240 (A0A0E0CAQ1)
  urate + O2 + H2O = 5-hydroxyisourate + H2O2 [RHEA:21368]
